Organism: Lolium perenne
Source: MapMan bin assignment (PLAZA 5.0)

Genes assigned to this bin (1):
- V3.Lp_chr1_0G8010

MapMan bin: Protein biosynthesis > ribosome biogenesis > large ribosomal subunit (LSU) > LSU processome > pre-60S ribosomal subunit nuclear export > ATP-dependent export factor (MDN1)
Identifier: 17.1.2.2.2.4
Parent bin: Protein biosynthesis > ribosome biogenesis > large ribosomal subunit (LSU) > LSU processome > pre-60S ribosomal subunit nuclear export
